Organism: Klugiella xanthotipulae. Proteins placed by automatic annotation (unreviewed entries).

Sub-pathway: UDP-alpha-D-glucuronate from UDP-alpha-D-glucose
Step 1 of 1: UDP-glucose 6-dehydrogenase (EC 1.1.1.22). Genes: FB466_0158 (A0A543I4F5), FB466_0591 (A0A543I5B9)
  UDP-alpha-D-glucose + 2 NAD(+) + H2O = UDP-alpha-D-glucuronate + 2 NADH + 3 H(+) [RHEA:23596]

Pathway: UDP-alpha-D-glucuronate biosynthesis (nucleotide-sugar biosynthesis) in Klugiella xanthotipulae.
